Pathway: Arginine and proline metabolism - Collimonas fungivorans
KEGG pathway cfu00330
Organism: Collimonas fungivorans (Prokaryotes > Bacteria > Betaproteobacteria > Collimonas)
Genes are placed on KEGG's reference pathway by orthology. The organism may not use every step.
Class: Metabolism > Amino acid metabolism

[Proline biosynthesis, glutamate => proline (module M00015, complete in this genome)]
1) L-Glutamate => L-Glutamyl 5-phosphate. ATP + L-Glutamate <=> ADP + L-Glutamyl 5-phosphate (R00239, EC 2.7.2.11). Catalysed by glutamate 5-kinase: proB (CFU_3896).
2) L-Glutamyl 5-phosphate => L-Glutamate 5-semialdehyde. L-Glutamate 5-semialdehyde + Orthophosphate + NADP+ <=> L-Glutamyl 5-phosphate + NADPH + H+ (R03313, EC 1.2.1.41). Catalysed by glutamate-5-semialdehyde dehydrogenase: proA (CFU_3861).
3) L-Glutamate 5-semialdehyde <=> (S)-1-Pyrroline-5-carboxylate. L-Glutamate 5-semialdehyde <=> (S)-1-Pyrroline-5-carboxylate + H2O (R03314). Non-enzymatic.
4) (S)-1-Pyrroline-5-carboxylate <=> L-Proline. L-Proline + NADP+ <=> (S)-1-Pyrroline-5-carboxylate + NADPH + H+ (R01251, EC 1.5.1.2). Catalysed by pyrroline-5-carboxylate reductase: proC (CFU_0757).

[Proline degradation, proline => glutamate (module M00970, complete in this genome)]
1) L-Proline => (S)-1-Pyrroline-5-carboxylate. L-Proline + Quinone <=> (S)-1-Pyrroline-5-carboxylate + Hydroquinone (R01253, EC 1.5.5.2). Catalysed by RHH-type transcriptional regulator, proline utilization regulon repressor / proline dehydrogenase / delta 1-pyrroline-5-carboxylate dehydrogenase: putA (CFU_4418).
2) (S)-1-Pyrroline-5-carboxylate <=> L-Glutamate 5-semialdehyde. L-Glutamate 5-semialdehyde <=> (S)-1-Pyrroline-5-carboxylate + H2O (R03314). Non-enzymatic.
3) L-Glutamate 5-semialdehyde => L-Glutamate. L-Glutamate 5-semialdehyde + NADP+ + H2O <=> L-Glutamate + NADPH + H+ (R13148, EC 1.2.1.88). Catalysed by RHH-type transcriptional regulator, proline utilization regulon repressor / proline dehydrogenase / delta 1-pyrroline-5-carboxylate dehydrogenase: putA.

[Proline metabolism (module M00972, partly present)]
1) L-Ornithine <=> L-Glutamate 5-semialdehyde. L-Ornithine + 2-Oxoglutarate <=> L-Glutamate 5-semialdehyde + L-Glutamate (R00667, EC 2.6.1.13). Catalysed by ornithine--oxo-acid transaminase: rocD (CFU_4137).
2) L-Glutamate 5-semialdehyde <=> (S)-1-Pyrroline-5-carboxylate. L-Glutamate 5-semialdehyde <=> (S)-1-Pyrroline-5-carboxylate + H2O (R03314). Non-enzymatic.
3) (S)-1-Pyrroline-5-carboxylate <=> L-Proline. L-Proline + NAD+ <=> (S)-1-Pyrroline-5-carboxylate + NADH + H+ (R01248, EC 1.5.1.2). Catalysed by pyrroline-5-carboxylate reductase: proC. Alternatively: Reaction R01251 (proC), as in step 4 of module M00015.
4) L-Proline => (S)-1-Pyrroline-5-carboxylate. Reaction R01253 (putA), as in step 1 of module M00970.

[Polyamine biosynthesis, arginine => agmatine => putrescine => spermidine (module M00133, partly present)]
1) L-Arginine => Agmatine. L-Arginine <=> Agmatine + CO2 (R00566, EC 4.1.1.19). Catalysed by arginine decarboxylase: adi (CFU_1427).
2) Agmatine => Putrescine. Agmatine + H2O <=> Putrescine + Urea (R01157, EC 3.5.3.11). Catalysed by agmatinase: speB (CFU_1784).
3) New starting compound: S-Adenosyl-L-methionine => S-Adenosylmethioninamine. Reaction R00178. No gene is listed for this step.
4) S-Adenosylmethioninamine + Putrescine => Spermidine. Reaction R01920. No gene is listed for this step.

[Further reactions]
- N4-Acetylaminobutanal => 4-Acetamidobutanoate. N4-Acetylaminobutanal + NAD+ + H2O <=> 4-Acetamidobutanoate + NADH + H+ (R05050, EC 1.2.1.3). Catalysed by aldehyde dehydrogenase (NAD+): CFU_2195, alkH (CFU_2272), CFU_0325.
- L-Arginine => L-Ornithine. L-Arginine + 2 H2O <=> L-Ornithine + CO2 + 2 Ammonia (R13308, EC 3.5.3.27). Catalysed by arginine dihydrolase: CFU_4138.
- 4-Guanidinobutanamide => 4-Guanidinobutanoate. 4-Guanidinobutanamide + H2O <=> 4-Guanidinobutanoate + Ammonia (R03180, EC 3.5.1.4). Catalysed by amidase: amiE (CFU_2925).
- 4-Guanidinobutanoate <=> 4-Aminobutanoate. 4-Guanidinobutanoate + H2O <=> 4-Aminobutanoate + Urea (R01990, EC 3.5.3.7). Catalysed by guanidinobutyrase: speB2 (CFU_4374).
- 4-Aminobutyraldehyde => 4-Aminobutanoate. 4-Aminobutyraldehyde + NADP+ + H2O <=> 4-Aminobutanoate + NADPH + H+ (R01986, EC 1.2.1.3). Catalysed by aldehyde dehydrogenase (NAD+): CFU_2195, alkH, CFU_0325.
- 4-Aminobutyraldehyde => 4-Aminobutanoate. 4-Aminobutyraldehyde + NAD+ + H2O <=> 4-Aminobutanoate + NADH + H+ (R02549, EC 1.2.1.3). Catalysed by aldehyde dehydrogenase (NAD+): CFU_2195, alkH, CFU_0325.
- Putrescine => N-Acetylputrescine. Acetyl-CoA + Putrescine <=> CoA + N-Acetylputrescine (R01154, EC 2.3.1.57). Catalysed by diamine N-acetyltransferase: speG (CFU_1138).
- Creatinine <=> Creatine. Creatinine + H2O <=> Creatine (R01884, EC 3.5.2.10). Catalysed by creatinine amidohydrolase: CFU_0036.
- L-Glutamate 5-semialdehyde => L-Glutamate. L-Glutamate 5-semialdehyde + NAD+ + H2O <=> L-Glutamate + NADH + H+ (R00245, EC 1.2.1.88). Catalysed by RHH-type transcriptional regulator, proline utilization regulon repressor / proline dehydrogenase / delta 1-pyrroline-5-carboxylate dehydrogenase: putA.
- (S)-1-Pyrroline-5-carboxylate => L-Glutamate. (S)-1-Pyrroline-5-carboxylate + NAD+ + 2 H2O <=> L-Glutamate + NADH + H+ (R00707, EC 1.2.1.88). Catalysed by RHH-type transcriptional regulator, proline utilization regulon repressor / proline dehydrogenase / delta 1-pyrroline-5-carboxylate dehydrogenase: putA.
- L-Proline => Hydroxyproline. L-Proline + 2-Oxoglutarate + Oxygen <=> Hydroxyproline + Succinate + CO2 (R01252, EC 1.14.11.2). Catalysed by prolyl 4-hydroxylase: CFU_2670.
- L-1-Pyrroline-3-hydroxy-5-carboxylate => Hydroxyproline. Hydroxyproline + NAD+ <=> L-1-Pyrroline-3-hydroxy-5-carboxylate + NADH + H+ (R03291, EC 1.5.1.2). Catalysed by pyrroline-5-carboxylate reductase: proC.
- L-1-Pyrroline-3-hydroxy-5-carboxylate => Hydroxyproline. Hydroxyproline + NADP+ <=> L-1-Pyrroline-3-hydroxy-5-carboxylate + NADPH + H+ (R03293, EC 1.5.1.2). Catalysed by pyrroline-5-carboxylate reductase: proC.
- L-4-Hydroxyglutamate semialdehyde => L-erythro-4-Hydroxyglutamate. L-erythro-4-Hydroxyglutamate + NADH + H+ <=> L-4-Hydroxyglutamate semialdehyde + NAD+ + H2O (R05051, EC 1.2.1.88). Catalysed by RHH-type transcriptional regulator, proline utilization regulon repressor / proline dehydrogenase / delta 1-pyrroline-5-carboxylate dehydrogenase: putA.
- L-erythro-4-Hydroxyglutamate => (4R)-4-Hydroxy-2-oxoglutarate. D-Aspartate + (4R)-4-Hydroxy-2-oxoglutarate <=> Oxaloacetate + L-erythro-4-Hydroxyglutamate (R05053, EC 2.6.1.21). Catalysed by D-alanine transaminase: CFU_4197.
- L-1-Pyrroline-3-hydroxy-5-carboxylate => L-erythro-4-Hydroxyglutamate. L-1-Pyrroline-3-hydroxy-5-carboxylate + NAD+ + 2 H2O <=> L-erythro-4-Hydroxyglutamate + NADH + H+ (R04444, EC 1.2.1.88). Catalysed by RHH-type transcriptional regulator, proline utilization regulon repressor / proline dehydrogenase / delta 1-pyrroline-5-carboxylate dehydrogenase: putA.
- L-1-Pyrroline-3-hydroxy-5-carboxylate => L-erythro-4-Hydroxyglutamate. L-1-Pyrroline-3-hydroxy-5-carboxylate + NADP+ + 2 H2O <=> L-erythro-4-Hydroxyglutamate + NADPH + H+ (R04445, EC 1.2.1.88). Catalysed by RHH-type transcriptional regulator, proline utilization regulon repressor / proline dehydrogenase / delta 1-pyrroline-5-carboxylate dehydrogenase: putA.
- L-Proline <=> D-Proline (R01255, EC 5.1.1.4). Catalysed by proline racemase: prdF (CFU_3544).
- 1-Pyrroline-2-carboxylate => L-Proline. L-Proline + NAD+ <=> 1-Pyrroline-2-carboxylate + NADH + H+ (R01246, EC 1.5.1.1). Catalysed by 1-piperideine-2-carboxylate/1-pyrroline-2-carboxylate reductase [NAD(P)H]: CFU_3543.
- 1-Pyrroline-2-carboxylate => L-Proline. L-Proline + NADP+ <=> 1-Pyrroline-2-carboxylate + NADPH + H+ (R01249, EC 1.5.1.1). Catalysed by 1-piperideine-2-carboxylate/1-pyrroline-2-carboxylate reductase [NAD(P)H]: CFU_3543.
- Peptide => L-Proline. Peptide + H2O <=> L-Proline + Peptide (R00135, EC 3.4.11.5). Catalysed by proline iminopeptidase: pip (CFU_0135).

[Modules complete in this genome]
- Proline biosynthesis, glutamate => proline (M00015)
- Proline degradation, proline => glutamate (M00970)
